# Chromatin organisation > organelle machinery > plastid nucleoid-associated activities > DNA-binding factor (PEND)

Organism: Cucumis sativus
Source: MapMan bin assignment (MapMan store resource 536)

Genes assigned to this bin (1):
- csav3_2g032770

Identifier: 12.7.2.1
Parent bin: Chromatin organisation > organelle machinery > plastid nucleoid-associated activities
